Organism: Sphingobacterium corticibacterium. Proteins placed by automatic annotation (unreviewed entries).

Member: glucose-6-phosphate isomerase (EC 5.3.1.9). Genes: pgi (EWE74_13695, A0A4Q6XRT5)
  alpha-D-glucose 6-phosphate = beta-D-fructose 6-phosphate [RHEA:11816]
Member: triose-phosphate isomerase (EC 5.3.1.1). Genes: tpiA (EWE74_01625, A0A4Q6XXP8)
  D-glyceraldehyde 3-phosphate = dihydroxyacetone phosphate [RHEA:18585]
Member: phosphoenolpyruvate carboxykinase (ATP) (EC 4.1.1.49). Genes: pckA (EWE74_10985, A0A4Q6XTL2)
  oxaloacetate + ATP = phosphoenolpyruvate + ADP + CO2 [RHEA:18617]

Pathway: gluconeogenesis (carbohydrate biosynthesis) in Sphingobacterium corticibacterium.
